A KEGG organism pathway
Organism: Caprimulgus europaeus (Eurasian nightjar)
Projected from a reference pathway through KEGG orthologs, so not all of it need apply to this organism.
Only part of this genome's gene assignments is listed here.

[Reaction sequence 1 (genes listed for only part of it)]
Step 1: 3-Phospho-D-glycerate => 3-Phosphonooxypyruvate. 3-Phospho-D-glycerate + NAD+ <=> 3-Phosphonooxypyruvate + NADH + H+ (R01513, EC 1.1.1.95). Catalysed by D-3-phosphoglycerate dehydrogenase / 2-oxoglutarate reductase: PHGDH (306723701).
Step 2: 3-Phosphonooxypyruvate => O-Phospho-L-serine. Reaction R04173.
Step 3: O-Phospho-L-serine => L-Serine. O-Phospho-L-serine + H2O <=> L-Serine + Orthophosphate (R00582, EC 3.1.3.3). Catalysed by phosphoserine phosphatase: PSPH (306727393).

[Further reactions]
L-Serine => Hydroxypyruvate. L-Serine + Glyoxylate <=> Hydroxypyruvate + Glycine (R00588, EC 2.6.1.45). Catalysed by alanine-glyoxylate transaminase / serine-glyoxylate transaminase / serine-pyruvate transaminase: AGXT (306721778).
Acetate <=> Acetyl-CoA. ATP + Acetate + CoA <=> AMP + Diphosphate + Acetyl-CoA (R00235, EC 6.2.1.1). Catalysed by acetyl-CoA synthetase: LOC306722094 (306722094), ACSS2 (306726460), ACSS1 (306732662).
Glycerone => Glycerone phosphate. ATP + Glycerone <=> ADP + Glycerone phosphate (R01011, EC 2.7.1.29). Catalysed by triose/dihydroxyacetone kinase / FAD-AMP lyase (cyclizing): TKFC (306725170).
Glycerone phosphate <=> D-Fructose 1,6-bisphosphate. D-Fructose 1,6-bisphosphate <=> Glycerone phosphate + D-Glyceraldehyde 3-phosphate (R01068, EC 4.1.2.13). Catalysed by fructose-bisphosphate aldolase, class I: ALDOC (306727489), ALDOA (306730592), ALDOB (306731381).
D-Fructose 6-phosphate => D-Fructose 1,6-bisphosphate. ATP + D-Fructose 6-phosphate <=> ADP + D-Fructose 1,6-bisphosphate (R00756, EC 2.7.1.11). Catalysed by 6-phosphofructokinase 1: PFKP (306720607), PFKL (306721134), PFKM (306730457).
2-Phospho-D-glycerate <=> 3-Phospho-D-glycerate (R01518, EC 5.4.2.11). Catalysed by 2,3-bisphosphoglycerate-dependent phosphoglycerate mutase: PGAM1 (306719781).
S-(Hydroxymethyl)glutathione => S-Formylglutathione. S-(Hydroxymethyl)glutathione + NAD+ <=> S-Formylglutathione + NADH + H+ (R06983, EC 1.1.1.284). Catalysed by S-(hydroxymethyl)glutathione dehydrogenase / alcohol dehydrogenase: LOC306717736 (306717736).

This pathway is Methane metabolism - Caprimulgus europaeus (Eurasian nightjar).
KEGG pathway ceur00680
Class: Metabolism > Energy metabolism
